MC5R
Organism: Canis lupus familiaris

Ligands in cell-cell communication lists:
1. AGRP: listed by ConnectomeDB2025; inferred from the human pair; PMID 9892020
2. ASIP (Agouti-signaling protein): listed by ConnectomeDB2025; inferred from the human pair; PMID 9058374
3. POMC: listed by ConnectomeDB2025; inferred from the human pair; PMID 11785979, 7774675, 8185570